L-serine biosynthesis in Yersinia canariae

Class: Amino-acid biosynthesis. Proteins placed by automatic annotation (unreviewed entries).

Sub-pathway: L-serine from 3-phospho-D-glycerate
Step 1 of 3: phosphoglycerate dehydrogenase (EC 1.1.1.95); 2-oxoglutarate reductase (EC 1.1.1.399). Genes: serA (F0T03_17605, A0A857F4Y2)
  (2R)-3-phosphoglycerate + NAD(+) = 3-phosphooxypyruvate + NADH + H(+) [RHEA:12641]
  (R)-2-hydroxyglutarate + NAD(+) = 2-oxoglutarate + NADH + H(+) [RHEA:49612]
Step 2 of 3: phosphoserine transaminase (EC 2.6.1.52). Genes: serC (F0T03_08510, A0A857EY72)
  O-phospho-L-serine + 2-oxoglutarate = 3-phosphooxypyruvate + L-glutamate [RHEA:14329]
  4-(phosphooxy)-L-threonine + 2-oxoglutarate = (R)-3-hydroxy-2-oxo-4-phosphooxybutanoate + L-glutamate [RHEA:16573]
Step 3 of 3: phosphoserine phosphatase (EC 3.1.3.3). Genes: F0T03_03500 (A0A857EV42)
  O-phospho-L-serine + H2O = L-serine + phosphate [RHEA:21208]
  O-phospho-D-serine + H2O = D-serine + phosphate [RHEA:24873]
